Organism: Colletotrichum asianum. Proteins placed by automatic annotation (unreviewed entries).

Sub-pathway: L-threonine from L-aspartate
Step 2 of 5: aspartate-semialdehyde dehydrogenase (EC 1.2.1.11). Genes: GQ607_011387 (A0A8H3ZIT0)
  L-aspartate 4-semialdehyde + phosphate + NADP(+) = 4-phospho-L-aspartate + NADPH + H(+) [RHEA:24284]
Step 3 of 5: homoserine dehydrogenase (EC 1.1.1.3). Genes: GQ607_017051 (A0A8H3ZDP2)
  L-homoserine + NADP(+) = L-aspartate 4-semialdehyde + NADPH + H(+) [RHEA:15761]
Step 4 of 5: homoserine kinase (EC 2.7.1.39). Genes: GQ607_007356 (A0A8H3WIQ8)
  L-homoserine + ATP = O-phospho-L-homoserine + ADP + H(+) [RHEA:13985]
Step 5 of 5: threonine synthase (EC 4.2.3.1). Genes: GQ607_014505 (A0A8H3VZD5)
  O-phospho-L-homoserine + H2O = L-threonine + phosphate [RHEA:10840]

Pathway: L-threonine biosynthesis (amino-acid biosynthesis) in Colletotrichum asianum.
